Tricarboxylic acid cycle in Sphingomonas pokkalii

Class: Carbohydrate metabolism. Proteins placed by automatic annotation (unreviewed entries).

Sub-pathway: fumarate from succinate (eukaryal route)
Step 1 of 1: succinate dehydrogenase (EC 1.3.5.1). Genes: DD559_00020 (A0A2U0S9I4), DD559_04725 (A0A2U0SBH3)
  a quinone + succinate = fumarate + a quinol [RHEA:40523]

Sub-pathway: (S)-malate from fumarate
Step 1 of 1: fumarate hydratase (EC 4.2.1.2). Genes: fumC (DD559_11015, A0A2U0SEI8)
  (S)-malate = fumarate + H2O [RHEA:12460]

Sub-pathway: isocitrate from oxaloacetate
Step 1 of 2: citrate synthase (unknown stereospecificity) (EC 2.3.3.16); citrate (Si)-synthase (EC 2.3.3.1). Genes: gltA (DD559_06990, A0A2U0SCL8)
  oxaloacetate + acetyl-CoA + H2O = citrate + CoA + H(+) [RHEA:16845]
Step 2 of 2: aconitate hydratase (EC 4.2.1.3); 2-methylisocitrate dehydratase (EC 4.2.1.99). Genes: acnA (DD559_04640, A0A2U0SBF5)
  citrate = D-threo-isocitrate [RHEA:10336]
  (2S,3R)-3-hydroxybutane-1,2,3-tricarboxylate = 2-methyl-cis-aconitate + H2O [RHEA:17941]

Not placed at a step:
Other members. Genes: sdhD (DD559_00015, A0A2U0S9A3)
